# A6JAZ4
Organism: Rattus norvegicus (translated from human by orthology)
Evidence: text mining, prediction, high-throughput screens or automatic expansion of pathway diagrams; not curated as such by hand
Identifier: A6JAZ4

Text-mined or predicted regulation:
1. Transcription factors without a cited paper, each regulates transcription of A6JAZ4: Brf2 [ReMap, DoRothEA confidence D]; Egr1 [ENCODE-proximal, PAZAR, DoRothEA confidence D]; Tfap2c [PAZAR, DoRothEA confidence D]